Fatty acid activation in Salinisphaera hydrothermalis C41B8
Subsystem of EMBL GEMs Salinisphaera hydrothermalis C41B8, a genome-scale metabolic model of Salinisphaera hydrothermalis C41B8. It holds 5 reactions and 6 genes.
The model file names no subsystems; reactions are grouped by the subsystem or pathway that their identifiers have in BiGG, VMH, KEGG or MetaCyc, so a group may be only a fragment of its pathway.

reaction | equation | compartment | EC | gene rule | PMID
Fatty acid  CoA ligase  hexadecanoate | ATP + CoA + Hexadecanoate (n-C16:0) → AMP + Palmitoyl-CoA (n-C16:0CoA) + Diphosphate | cytosol | 6.2.1.3 | WP_037334115.1 or WP_037336712.1 or WP_037341843.1 or WP_051882935.1 or WP_051883073.1 or WP_084188877.1 | -
Fatty acid  CoA ligase  hexadecenoate | ATP + CoA + Hexadecenoate (n-C16:1) → AMP + Hexadecenoyl-CoA (n-C16:1CoA) + Diphosphate | cytosol | - | WP_037336712.1 or WP_037341843.1 or WP_051882935.1 or WP_051883073.1 | -
Fatty acid  CoA ligase  octadecanoate | ATP + CoA + Octadecanoate (n-C18:0) → AMP + Diphosphate + Stearoyl-CoA (n-C18:0CoA) | cytosol | 6.2.1.3 | WP_051883073.1 | -
Fatty acid  CoA ligase  octadecenoate | ATP + CoA + Octadecenoate (n-C18:1) → AMP + Octadecenoyl-CoA (n-C18:1CoA) + Diphosphate | cytosol | - | WP_037336712.1 or WP_037341843.1 or WP_051882935.1 or WP_051883073.1 | -
Fatty-acid--CoA ligase (octanoate) | ATP + CoA + Octanoate (n-C8:0) → AMP + Octanoyl-CoA (n-C8:0CoA) + Diphosphate | cytosol | 6.2.1.3 | WP_051883073.1 | -

Genes: WP_037334115.1, WP_037336712.1, WP_037341843.1, WP_051882935.1, WP_051883073.1, WP_084188877.1